Protein homeostasis > proteolysis > serine-type peptidase activities > S8-class protease (subtilisin) families
Aquilegia oxysepala, MapMan bin assignment (PLAZA 5.0)

Identifier: 19.4.2.1
Parent bin: Protein homeostasis > proteolysis > serine-type peptidase activities
Child terms with annotated genes: Protein homeostasis > proteolysis > serine-type peptidase activities > S8-class protease (subtilisin) families > protease (SBT1) (12); Protein homeostasis > proteolysis > serine-type peptidase activities > S8-class protease (subtilisin) families > protease (SBT2) (4); Protein homeostasis > proteolysis > serine-type peptidase activities > S8-class protease (subtilisin) families > protease (SBT3) (1); Protein homeostasis > proteolysis > serine-type peptidase activities > S8-class protease (subtilisin) families > protease (SBT4) (5); Protein homeostasis > proteolysis > serine-type peptidase activities > S8-class protease (subtilisin) families > protease (SBT5) (6); Protein homeostasis > proteolysis > serine-type peptidase activities > S8-class protease (subtilisin) families > protease (SBT6.1) (1); Protein homeostasis > proteolysis > serine-type peptidase activities > S8-class protease (subtilisin) families > protease (SBT6.2) (1)

Protein homeostasis > proteolysis > serine-type peptidase activities > S8-class protease (subtilisin) families > protease (SBT1) (12):
Aqoxy7G00529, Aqoxy7G04164, Aqoxy5G01207, Aqoxy6G01294, Aqoxy4G00259, Aqoxy6G02262, Aqoxy7G00489, Aqoxy7G04101, Aqoxy6G01293, Aqoxy5G01206, Aqoxy1G03836, Aqoxy6G02747

Protein homeostasis > proteolysis > serine-type peptidase activities > S8-class protease (subtilisin) families > protease (SBT2) (4):
Aqoxy1G01598, Aqoxy1G02962, Aqoxy3G02648, Aqoxy7G02765_Aqoxy7G02766

Protein homeostasis > proteolysis > serine-type peptidase activities > S8-class protease (subtilisin) families > protease (SBT3) (1):
Aqoxy1G00493

Protein homeostasis > proteolysis > serine-type peptidase activities > S8-class protease (subtilisin) families > protease (SBT4) (5):
Aqoxy1G00800 Aqoxy1G01081 Aqoxy1G03601 Aqoxy7G00485 Aqoxy7G00490

Protein homeostasis > proteolysis > serine-type peptidase activities > S8-class protease (subtilisin) families > protease (SBT5) (6):
Aqoxy4G02318 Aqoxy7G02807 Aqoxy4G00183 Aqoxy4G01206 Aqoxy6G02135 Aqoxy3G02958

Protein homeostasis > proteolysis > serine-type peptidase activities > S8-class protease (subtilisin) families > protease (SBT6.1) (1):
Aqoxy7G01635

Protein homeostasis > proteolysis > serine-type peptidase activities > S8-class protease (subtilisin) families > protease (SBT6.2) (1):
Aqoxy1G00239
